Organism: Digitaria exilis
Source: MapMan bin assignment (PLAZA 5.0)

Genes assigned to this bin (3):
- Dexi2A01G0018340
- Dexi2B01G0017260
- Dexi6A01G0015200

MapMan bin: Chromatin organisation > nucleosome remodeling > ISWI chromatin remodeling complexes > ISWI-CRA complex > component ARID5
Identifier: 12.4.2.3.2
Parent bin: Chromatin organisation > nucleosome remodeling > ISWI chromatin remodeling complexes > ISWI-CRA complex
